A KEGG organism pathway
Organism: Corynebacterium urealyticum DSM 7111 (Prokaryotes > Bacteria > Actinomycetota > Corynebacterium)
Derived from the reference map by orthology, which does not show that the pathway is active here.

## Reaction sequence 1
1) D-Glucose 1-phosphate => dTDP-glucose. dTTP + D-Glucose 1-phosphate <=> Diphosphate + dTDP-glucose (R02328, EC 2.7.7.24). Catalysed by glucose-1-phosphate thymidylyltransferase: rmlA (CU7111_0246).
2) dTDP-glucose => dTDP-4-oxo-6-deoxy-D-glucose. dTDP-glucose <=> dTDP-4-oxo-6-deoxy-D-glucose + H2O (R06513, EC 4.2.1.46). Catalysed by dTDP-glucose 4,6-dehydratase: rmlB (CU7111_0243).
3) dTDP-4-oxo-6-deoxy-D-glucose <=> dTDP-4-dehydro-beta-L-rhamnose (R06514, EC 5.1.3.13). Catalysed by dTDP-4-dehydrorhamnose 3,5-epimerase: rmlC (CU7111_0245).
4) dTDP-4-dehydro-beta-L-rhamnose => dTDP-L-rhamnose. dTDP-L-rhamnose + NADP+ <=> dTDP-4-dehydro-beta-L-rhamnose + NADPH + H+ (R02777, EC 1.1.1.133). Catalysed by dTDP-4-dehydrorhamnose reductase: rmlD (CU7111_0462).

## Compounds on the reference map, across all species
D-Glucose 1-phosphate; dTDP-4-dehydro-beta-L-rhamnose; dTDP-glucose; dTDP-6-deoxy-beta-L-talose; dTDP-L-rhamnose; dTDP-4-amino-4,6-dideoxy-D-glucose; dTDP-D-glucuronate; dTDP-3,4-dioxo-2,6-dideoxy-D-glucose; dTDP-D-fucose; dTDP-4-dimethylamino-4,6-dideoxy-5-C-methyl-D-allose; dTDP-4-oxo-5-C-methyl-L-rhamnose; dTDP-4-amino-4,6-dideoxy-5-C-methyl-D-allose; dTDP-4-oxo-6-deoxy-D-glucose; dTDP-3-oxo-6-deoxy-D-glucose; dTDP-3-oxo-4,6-dideoxy-D-glucose; dTDP-3-amino-3,4,6-trideoxy-D-glucose; dTDP-D-desosamine; dTDP-6-deoxy-D-allose; dTDP-3-methyl-4-oxo-2,6-dideoxy-L-allose; dTDP-L-mycarose; Maltol; dTDP-L-megosamine; dTDP-L-olivose; dTDP-L-oleandrose; dTDP-4-oxo-2,6-dideoxy-D-glucose; dTDP-3-amino-3,6-dideoxy-D-glucose; dTDP-4-oxo-6-deoxy-D-allose; dTDP-4-oxo-2,6-dideoxy-L-mannose; dTDP-4-oxo-2,6-dideoxy-D-allose; dTDP-D-mycaminose; dTDP-3-amino-2,3,6-trideoxy-4-keto-D-glucose; dTDP-5-dimethyl-L-lyxose; dTDP-3-oxo-2,6-dideoxy-D-glucose; dTDP-2,6-dideoxy-D-kanosamine; dTDP-D-angolosamine; dTDP-4-oxo-2,3,6-trideoxy-D-glucose; dTDP-4-amino-2,3,4,6-tetradeoxy-D-glucose; dTDP-D-forosamine; dTDP-3-methyl-4-oxo-2,6-dideoxy-D-glucose; dTDP-3-amino-3,6-dideoxy-alpha-D-galactopyranose; dTDP-3-dimethylamino-3,6-dideoxy-alpha-D-galactopyranose; dTDP-3-dehydro-6-deoxy-alpha-D-galactopyranose; dTDP-3-acetamido-3,6-dideoxy-alpha-D-galactopyranose; dTDP-alpha-D-fucofuranose; dTDP-3-O-methyl-4-oxo-2,6-dideoxy-L-mannose; dTDP-3-N,N-dimethylamino-2,3,6-trideoxy-4-keto-D-glucose; dTDP-3-N,N-dimethylamino-4-oxo-2,3,6-trideoxy-L-allose; dTDP-4-hydroxyamino-4,6-dideoxy-alpha-D-glucose; dTDP-4-deoxy-4-thio-alpha-D-digitoxose; dTDP-3-O-methyl-beta-L-rhamnose; dTDP-4-oxo-alpha-D-xylose; dTDP-4-oxo-2-deoxy-alpha-D-pentos-2-ene; dTDP-4-oxo-2-deoxy-beta-L-xylose; dTDP-4-amino-2,4-dideoxy-beta-L-xylose; dTDP-4-methylamino-2,4-dideoxy-beta-L-xylose; dTDP-4-ethylamino-3-O-methyl-2,4-dideoxy-L-threo-pentopyranose; dTDP-3-methyl-4-oxo-alpha-D-ribopyranose; dTDP-madurosamine

Name of this pathway: Polyketide sugar unit biosynthesis - Corynebacterium urealyticum DSM 7111
KEGG pathway cua00523
Class: Metabolism > Metabolism of terpenoids and polyketides

## Modules complete in this genome
* dTDP-L-Rha biosynthesis, Glc-1P => dTDP-L-Rha (M00793)

## Related pathways
* Novobiocin biosynthesis; Amino sugar and nucleotide sugar metabolism; Streptomycin biosynthesis
